A KEGG organism pathway
Organism: Nocardioides lacus (Prokaryotes > Bacteria > Actinomycetota > Nocardioides)
The steps and any description are KEGG's general ones. This genome's genes are matched to them by orthology.
Only part of this genome's gene assignments is listed here.

Interactions and regulation (reference wiring, genes placed by orthology)
D-Ribose activates P5P86_12510 [rbsB].

Genes
P5P86_12510: sugar ABC transporter substrate-binding protein [K10439]

This pathway is Bacterial chemotaxis - Nocardioides lacus.
KEGG pathway nlb02030
Class: Cellular Processes > Cell motility
